# Coenzyme metabolism > pyridoxalphosphate biosynthesis > pyridoxal 5'-phosphate synthase complex > synthase component

Organism: Vaccinium macrocarpon
Source: MapMan bin assignment (PLAZA 5.0)

Genes assigned to this bin (3):
- vmacro02957
- vmacro18900
- vmacro14593

Identifier: 7.7.1.1
Parent bin: Coenzyme metabolism > pyridoxalphosphate biosynthesis > pyridoxal 5'-phosphate synthase complex
